MapMan bin: Coenzyme metabolism > iron-sulfur cluster assembly machinery > mitochondrial ISC system > transfer phase > assembly factor (IBA57)
Species: Avicennia marina
Database: MapMan bin assignment (PLAZA 5.0)
Identifier: 7.11.2.2.4
Parent bin: Coenzyme metabolism > iron-sulfur cluster assembly machinery > mitochondrial ISC system > transfer phase

Genes assigned to this bin (1):
- MSTRG.12061
